A KEGG organism pathway
Organism: Corynebacterium flavescens (Prokaryotes > Bacteria > Actinomycetota > Corynebacterium)
The steps and any description are KEGG's general ones. This genome's genes are matched to them by orthology.

Reaction sequence 1:
1) 3-Phospho-D-glycerate => 3-Phosphonooxypyruvate. 3-Phospho-D-glycerate + NAD+ <=> 3-Phosphonooxypyruvate + NADH + H+ (R01513, EC 1.1.1.95). Catalysed by D-3-phosphoglycerate dehydrogenase / 2-oxoglutarate reductase: CFLV_05425.
2) 3-Phosphonooxypyruvate => O-Phospho-L-serine. O-Phospho-L-serine + 2-Oxoglutarate <=> 3-Phosphonooxypyruvate + L-Glutamate (R04173, EC 2.6.1.52). Catalysed by phosphoserine aminotransferase: CFLV_03915.
3) O-Phospho-L-serine => L-Serine. O-Phospho-L-serine + H2O <=> L-Serine + Orthophosphate (R00582, EC 3.1.3.3). Catalysed by phosphoserine phosphatase: CFLV_10260.

Reaction sequence 2 (genes listed for only part of it):
1) D-Ribulose 5-phosphate + Formaldehyde => D-arabino-Hex-3-ulose 6-phosphate. Reaction R05338. No gene is listed for this step.
2) D-arabino-Hex-3-ulose 6-phosphate => D-Fructose 6-phosphate. Reaction R05339. No gene is listed for this step.
3) D-Fructose 6-phosphate => D-Fructose 1,6-bisphosphate. ATP + D-Fructose 6-phosphate <=> ADP + D-Fructose 1,6-bisphosphate (R00756, EC 2.7.1.11). Catalysed by ATP-dependent phosphofructokinase / diphosphate-dependent phosphofructokinase: CFLV_05320.
4) D-Fructose 1,6-bisphosphate <=> D-Glyceraldehyde 3-phosphate. D-Fructose 1,6-bisphosphate <=> Glycerone phosphate + D-Glyceraldehyde 3-phosphate (R01068, EC 4.1.2.13). Catalysed by fructose-bisphosphate aldolase, class I: CFLV_05535; fructose-bisphosphate aldolase, class II: CFLV_11415.

Further reactions:
* Glycine => L-Serine. 5,10-Methylenetetrahydrofolate + Glycine + H2O <=> Tetrahydrofolate + L-Serine (R00945, EC 2.1.2.1). Catalysed by glycine hydroxymethyltransferase: CFLV_04605.
* 2-Phospho-D-glycerate <=> Phosphoenolpyruvate. 2-Phospho-D-glycerate <=> Phosphoenolpyruvate + H2O (R00658, EC 4.2.1.11). Catalysed by enolase 1/2/3: eno (CFLV_04525).
* Phosphoenolpyruvate => Oxaloacetate. Orthophosphate + Oxaloacetate <=> H2O + Phosphoenolpyruvate + CO2 (R00345, EC 4.1.1.31). Catalysed by phosphoenolpyruvate carboxylase: CFLV_02735.
* Oxaloacetate => (S)-Malate. (S)-Malate + NAD+ <=> Oxaloacetate + NADH + H+ (R00342, EC 1.1.1.37). Catalysed by malate dehydrogenase: CFLV_09305.
* Acetate <=> Acetyl phosphate. ATP + Acetate <=> ADP + Acetyl phosphate (R00315, EC 2.7.2.1). Catalysed by acetate kinase: CFLV_11355.
* Acetyl phosphate <=> Acetyl-CoA. Acetyl-CoA + Orthophosphate <=> CoA + Acetyl phosphate (R00230, EC 2.3.1.8). Catalysed by phosphate acetyltransferase: CFLV_11360.
* (2R)-3-Sulfolactate => 3-Sulfopyruvate. (2R)-3-Sulfolactate + NAD+ <=> 3-Sulfopyruvate + NADH + H+ (R07136, EC 1.1.1.37). Catalysed by malate dehydrogenase: CFLV_09305.
* D-Fructose 1,6-bisphosphate => D-Fructose 6-phosphate. D-Fructose 1,6-bisphosphate + H2O <=> D-Fructose 6-phosphate + Orthophosphate (R00762, EC 3.1.3.11). Catalysed by fructose-1,6-bisphosphatase II: glpX (CFLV_04650).
* L-Serine => 5,10-Methylenetetrahydromethanopterin. L-Serine + 5,6,7,8-Tetrahydromethanopterin <=> 5,10-Methylenetetrahydromethanopterin + Glycine + H2O (R09099, EC 2.1.2.1). Catalysed by glycine hydroxymethyltransferase: CFLV_04605.
* 2-Phospho-D-glycerate <=> 3-Phospho-D-glycerate (R01518, EC 5.4.2.11). Catalysed by 2,3-bisphosphoglycerate-dependent phosphoglycerate mutase: gpmA (CFLV_01720).

Compounds on the reference map, across all species:
CO2; Pyruvate; Acetyl-CoA; Acetate; Oxaloacetate; Glycine; Glyoxylate; Formate; L-Serine; Formaldehyde; Phosphoenolpyruvate; L-Tyrosine; D-Fructose 6-phosphate; Tetrahydrofolate; Glycerone phosphate; D-Glyceraldehyde 3-phosphate; Methanol; 5,10-Methylenetetrahydrofolate; (S)-Malate; Hydroxypyruvate; Glycerone; 3-Phospho-D-glycerate; D-Ribulose 5-phosphate; Methylamine; Acetyl phosphate; D-Xylulose 5-phosphate; CO; D-Glycerate; 2-Oxoadipate; D-Fructose 1,6-bisphosphate; Tyramine; Dimethylamine; Trimethylamine; Sulfoacetaldehyde; 2-Phospho-D-glycerate; Methanofuran; Coenzyme F420; Formylmethanofuran; O-Phospho-L-serine; S-Formylglutathione; N-Methyl-L-glutamate; Reduced coenzyme F420; Trimethylamine N-oxide; 5,6,7,8-Tetrahydromethanopterin; 5-Formyl-5,6,7,8-tetrahydromethanopterin; Methane; 3-Phosphonooxypyruvate; Coenzyme M; 2-(Methylthio)ethanesulfonate; 5,10-Methenyltetrahydromethanopterin; L-Malyl-CoA; 5,10-Methylenetetrahydromethanopterin; 5-Methyl-5,6,7,8-tetrahydromethanopterin; Coenzyme B; 5-Amino-6-(1-D-ribitylamino)uracil; Coenzyme M 7-mercaptoheptanoylthreonine-phosphate heterodisulfide; 3-Sulfopyruvate; D-arabino-Hex-3-ulose 6-phosphate; (2R)-O-Phospho-3-sulfolactate; (2R)-3-Sulfolactate; S-(Hydroxymethyl)glutathione; (R)-(Homo)2-citrate; 2-Oxopimelate; 2-Oxosuberate; 7-Oxoheptanoic acid; 7-Mercaptoheptanoic acid; 7-Mercaptoheptanoylthreonine; (-)-threo-Iso(homo)2-citrate; (R)-(Homo)3-citrate; (-)-threo-Iso(homo)3-citrate; 5-Methyl-H4SPT; Tetrahydrosarcinapterin; Coenzyme F420-3; Coenzyme F420-1; Coenzyme F420-0; 7,8-Didemethyl-8-hydroxy-5-deazariboflavin; (2S)-Lactyl-2-diphospho-5'-guanosine; (2S)-2-Phospholactate; cis-(Homo)2-aconitate; cis-(Homo)3-aconitate; gamma-Glutamyltyramine; (5-Formylfuran-3-yl)methyl phosphate; [5-(Aminomethyl)furan-3-yl]methyl phosphate; [5-(Aminomethyl)furan-3-yl]methyl diphosphate; (4-{4-[2-(gamma-L-Glutamylamino)ethyl]phenoxymethyl}furan-2-yl)methanamine; 5-Amino-5-(4-hydroxybenzyl)-6-(D-ribitylimino)-5,6-dihydrouracil; Dehydro coenzyme F420-0; Enolpyruvoyl-2-diphospho-5'-guanosine

Name of this pathway: Methane metabolism - Corynebacterium flavescens
KEGG pathway cfc00680
Class: Metabolism > Energy metabolism

Methane is metabolized principally by methanotrophs and methanogens in the global carbon cycle. Methanotrophs consume methane as the only source of carbon, while methanogens produce methane as a metabolic byproduct. Methylotrophs, which are microorganisms that can obtain energy for growth by oxidizing one-carbon compounds, such as methanol and methane, are situated between methanotrophs and methanogens. Methanogens can obtain energy for growth by converting a limited number of substrates to methane under anaerobic conditions. Three types of methanogenic pathways are known: CO2 to methane, methanol to methane, and acetate to methane. Methanogens use 2-mercaptoethanesulfonate (CoM; coenzyme M) as the terminal methyl carrier in methanogenesis and have four enzymes for CoM biosynthesis. Coenzyme B-Coenzyme M heterodisulfide reductase (Hdr), requiring for the final reaction steps of methanogenic pathway, is divided into two types: cytoplasmic HdrABC in most methanogens and membrane-bound HdrED in Methanosarcina species. In methanotrophs and methyltrophs methane is oxidized to form formaldehyde, which is at the diverging point for further oxidation to CO2 for energy source and assimilation for biosynthesis. There are three pathways that convert formaldehyde to C2 or C3 compounds: serine pathway, ribulose monophosphate pathway, and xylulose monophosphate pathway. The first two pathways are found in prokaryotes and the third is found in yeast. As a special case of methylotrophs, various amines can be used as carbon sources in trimethylamine metabolism.

Modules complete in this genome:
* Serine biosynthesis, glycerate-3P => serine (M00020)

Related pathways:
* Glycolysis / Gluconeogenesis; Pentose phosphate pathway; Glycine, serine and threonine metabolism; Lysine biosynthesis; Glyoxylate and dicarboxylate metabolism; Other carbon fixation pathways; Riboflavin metabolism; Folate biosynthesis; Nitrogen metabolism; Sulfur metabolism
